Pathway: Ribosome - Pseudodesulfovibrio mercurii
KEGG pathway ddn03010
Organism: Pseudodesulfovibrio mercurii (Prokaryotes > Bacteria > Thermodesulfobacteriota > Pseudodesulfovibrio)
Projected from a reference pathway through KEGG orthologs, so not all of it need apply to this organism.
Only part of this genome's gene assignments is listed here.
Class: Genetic Information Processing > Translation

## Genes
  DND132_3391: ribosomal protein L1 [K02863]
  DND132_3405: ribosomal protein L22 [K02890]
  DND132_3177: ribosomal 5S rRNA E-loop binding protein Ctc/L25/TL5 [K02897]
  DND132_1465: ribosomal protein L27 [K02899]
  DND132_3418: ribosomal protein L30 [K02907]
  DND132_3422: ribosomal protein L36 [K02919]
  DND132_3393: ribosomal protein L7/L12 [K02935]
  DND132_0905: ribosomal protein S6 [K02990]
  DND132_3414: ribosomal protein S8 [K02994]
